Urea cycle in Caenimonas sedimenti

Class: Nitrogen metabolism. Proteins placed by automatic annotation (unreviewed entries).

Sub-pathway: L-ornithine and urea from L-arginine
Step 1 of 1: arginase (EC 3.5.3.1). Genes: rocF (FN976_18610, A0A562ZND1)
  L-arginine + H2O = urea + L-ornithine [RHEA:20569]
